Menaquinone biosynthesis in Rhodococcus ruber BKS 20-38

Class: Quinol/quinone metabolism. Proteins placed by automatic annotation (unreviewed entries).

Sub-pathway: menaquinol from 1,4-dihydroxy-2-naphthoate
Step 1 of 2: 1,4-dihydroxy-2-naphthoate polyprenyltransferase (EC 2.5.1.74). Genes: menA (G352_17564, M2YKR0)
  an all-trans-polyprenyl diphosphate + 1,4-dihydroxy-2-naphthoate + H(+) = a 2-demethylmenaquinol + CO2 + diphosphate [RHEA:26478]
Step 2 of 2: demethylmenaquinone methyltransferase (EC 2.1.1.163). Genes: menG (G352_17674, M2Z570)
  a 2-demethylmenaquinol + S-adenosyl-L-methionine = a menaquinol + S-adenosyl-L-homocysteine + H(+) [RHEA:42640]

Not placed at a step:
Member: o-succinylbenzoate synthase (EC 4.2.1.113). Genes: menC (G352_17639, M2YKS3)
  (1R,6R)-6-hydroxy-2-succinyl-cyclohexa-2,4-diene-1-carboxylate = 2-succinylbenzoate + H2O [RHEA:10196]
Member: 2-succinyl-5-enolpyruvyl-6-hydroxy-3-cyclohexene-1-carboxylic-acid synthase (EC 2.2.1.9). Genes: menD (G352_17659, M2ZPX7)
  isochorismate + 2-oxoglutarate + H(+) = 5-enolpyruvoyl-6-hydroxy-2-succinyl-cyclohex-3-ene-1-carboxylate + CO2 [RHEA:25593]
Member: 1,4-dihydroxy-2-naphthoyl-CoA synthase (EC 4.1.3.36). Genes: menB (G352_17629, M2ZNI4), menB (G352_11287, M2ZVP4)
  2-succinylbenzoyl-CoA + H(+) = 1,4-dihydroxy-2-naphthoyl-CoA + H2O [RHEA:26562]
